# Nucleotide excision repair - Paenisporosarcina cavernae
KEGG pathway paek03420
Organism: Paenisporosarcina cavernae (Prokaryotes > Bacteria > Bacilli > Paenisporosarcina)
Genes are placed on KEGG's reference pathway by orthology. The organism may not use every step.
Only part of this genome's gene assignments is listed here.
Class: Genetic Information Processing > Replication and repair

[Genes]
- ligA (D3873_10730): DNA ligase (NAD+) [K01972; EC 6.5.1.2]
- polA (D3873_07920): DNA polymerase I [K02335; EC 2.7.7.7]
- D3873_01905: DNA helicase [K03657; EC 5.6.2.4]
- uvrA (D3873_09655): excinuclease ABC subunit A [K03701]
- uvrB (D3873_09660): excinuclease ABC subunit B [K03702]
- uvrC (D3873_07750): excinuclease ABC subunit C [K03703]
- mfd (D3873_13085): transcription-repair coupling factor (superfamily II helicase) [K03723; EC 5.6.2.4]
